Pathway: Lipoic acid metabolism - Nicotiana attenuata (coyote tobacco)
KEGG pathway nau00785
Organism: Nicotiana attenuata (coyote tobacco) (Eukaryotes > Plants > Eudicots > Nightshade family)
Derived from the reference map by orthology, which does not show that the pathway is active here.
Class: Metabolism > Metabolism of cofactors and vitamins

## Pyruvate oxidation, pyruvate => acetyl-CoA (module M00307, complete in this genome)
Step 1: Pyruvate + Thiamin diphosphate => 2-(alpha-Hydroxyethyl)thiamine diphosphate. Pyruvate + Thiamin diphosphate <=> 2-(alpha-Hydroxyethyl)thiamine diphosphate + CO2 (R00014, EC 1.2.4.1). Catalysed by pyruvate dehydrogenase E1 component subunit alpha: 109244821, 109228543, 109208645, 109208647, 109207587; pyruvate dehydrogenase E1 component subunit beta: 109242333, 109243559, 109226902, 109231407, 109216613.
Step 2: 2-(alpha-Hydroxyethyl)thiamine diphosphate + Enzyme N6-(lipoyl)lysine <=> [Dihydrolipoyllysine-residue acetyltransferase] S-acetyldihydrolipoyllysine + Thiamin diphosphate (R03270, EC 1.2.4.1). Catalysed by pyruvate dehydrogenase E1 component subunit alpha: 109244821, 109228543, 109208645, 109208647, 109207587; pyruvate dehydrogenase E1 component subunit beta: 109242333, 109243559, 109226902, 109231407, 109216613.
Step 3: [Dihydrolipoyllysine-residue acetyltransferase] S-acetyldihydrolipoyllysine => Acetyl-CoA + Enzyme N6-(dihydrolipoyl)lysine. Acetyl-CoA + Enzyme N6-(dihydrolipoyl)lysine <=> CoA + [Dihydrolipoyllysine-residue acetyltransferase] S-acetyldihydrolipoyllysine (R02569, EC 2.3.1.12). Catalysed by pyruvate dehydrogenase E2 component (dihydrolipoyllysine-residue acetyltransferase): 109242387, 109243578, 109232062, 109226564, 109234602, 109226919.
- Alternative to steps 1-3: Pyruvate => Acetyl-CoA. Pyruvate + CoA + NAD+ <=> Acetyl-CoA + CO2 + NADH + H+ (R00209, EC 1.2.1.104). Catalysed by pyruvate dehydrogenase E1 component subunit alpha: 109244821, 109228543, 109208645, 109208647, 109207587; pyruvate dehydrogenase E1 component subunit beta: 109242333, 109243559, 109226902, 109231407, 109216613; dihydrolipoyl dehydrogenase: 109235719, 109222903, 109233010, 109225144, 109225151; pyruvate dehydrogenase E2 component (dihydrolipoyllysine-residue acetyltransferase): 109242387, 109243578, 109232062, 109226564, 109234602, 109226919.
Step 4: Enzyme N6-(dihydrolipoyl)lysine <=> Enzyme N6-(lipoyl)lysine. Enzyme N6-(dihydrolipoyl)lysine + NAD+ <=> Enzyme N6-(lipoyl)lysine + NADH + H+ (R07618, EC 1.8.1.4). Catalysed by dihydrolipoyl dehydrogenase: 109235719, 109222903, 109233010, 109225144, 109225151.

## Lipoic acid biosynthesis, plants and bacteria, octanoyl-ACP => dihydrolipoyl-E2/H (module M00881, complete in this genome)
Step 1: Octanoyl-[acp] => [Lipoyl-carrier protein E2]-N6-octanoyl-L-lysine. Octanoyl-[acp] + Lipoyl-carrier protein E2 <=> [Lipoyl-carrier protein E2]-N6-octanoyl-L-lysine + Acyl-carrier protein (R12427, EC 2.3.1.181). Catalysed by lipoyl(octanoyl) transferase: 109238937.
Step 2: [Lipoyl-carrier protein E2]-N6-octanoyl-L-lysine => Enzyme N6-(dihydrolipoyl)lysine. [Lipoyl-carrier protein E2]-N6-octanoyl-L-lysine + [Fe-S] cluster scaffold protein carrying a [4Fe-4S]2+ cluster + 2 S-Adenosyl-L-methionine + 2 Reduced [2Fe-2S] ferredoxin + 8 H+ <=> Enzyme N6-(dihydrolipoyl)lysine + [Fe-S] cluster scaffold protein + 2 Hydrogen sulfide + 4 Fe2+ + 2 L-Methionine + 2 5'-Deoxyadenosine + 2 Oxidized [2Fe-2S] ferredoxin (R12423, EC 2.8.1.8). Catalysed by lipoyl synthase: 109235763, 109243647, 109233420.
Step 3: From the substrate of step 1: Octanoyl-[acp] => [Glycine cleavage system H]-N6-octanoyl-L-lysine. Octanoyl-[acp] + Glycine cleavage system H <=> [Glycine cleavage system H]-N6-octanoyl-L-lysine + Acyl-carrier protein (R12428, EC 2.3.1.181). Catalysed by lipoyl(octanoyl) transferase: 109238937; lipoyl(octanoyl) transferase 2: 109220638, 109211348.
Step 4: [Glycine cleavage system H]-N6-octanoyl-L-lysine => Dihydrolipoylprotein. [Glycine cleavage system H]-N6-octanoyl-L-lysine + [Fe-S] cluster scaffold protein carrying a [4Fe-4S]2+ cluster + 2 S-Adenosyl-L-methionine + 2 Reduced [2Fe-2S] ferredoxin + 8 H+ <=> Dihydrolipoylprotein + [Fe-S] cluster scaffold protein + 2 Hydrogen sulfide + 4 Fe2+ + 2 L-Methionine + 2 5'-Deoxyadenosine + 2 Oxidized [2Fe-2S] ferredoxin (R12424, EC 2.8.1.8). Catalysed by lipoyl synthase: 109235763, 109243647, 109233420.

## Glycine cleavage system (module M00621, complete in this genome)
Step 1: Glycine + Lipoylprotein <=> [Protein]-S8-aminomethyldihydrolipoyllysine + CO2 (R03425, EC 1.4.4.2). Catalysed by glycine cleavage system P protein (glycine dehydrogenase): 109231409.
Step 2: [Protein]-S8-aminomethyldihydrolipoyllysine + Tetrahydrofolate <=> Dihydrolipoylprotein + 5,10-Methylenetetrahydrofolate + Ammonia (R04125, EC 2.1.2.10). Catalysed by glycine cleavage system T protein (aminomethyltransferase): 109231042.
Step 3: Dihydrolipoylprotein <=> Lipoylprotein. Dihydrolipoylprotein + NAD+ <=> Lipoylprotein + NADH + H+ (R03815, EC 1.8.1.4). Catalysed by dihydrolipoyl dehydrogenase: 109235719, 109222903, 109233010, 109225144, 109225151.
Step 4: From the substrate of step 2: Glycine + Tetrahydrofolate => Ammonia + 5,10-Methylenetetrahydrofolate. Glycine + Tetrahydrofolate + NAD+ <=> 5,10-Methylenetetrahydrofolate + Ammonia + CO2 + NADH + H+ (R01221, EC 1.4.1.27). Catalysed by glycine cleavage system P protein (glycine dehydrogenase): 109231409; dihydrolipoyl dehydrogenase: 109235719, 109222903, 109233010, 109225144, 109225151; glycine cleavage system T protein (aminomethyltransferase): 109231042; glycine cleavage system H protein: 109205895, 109207057, 109233434, 109209638.

## Further reactions
- Links Enzyme N6-(dihydrolipoyl)lysine + 2-Methylpropanoyl-CoA and [Dihydrolipoyllysine-residue (2-methylpropanoyl)transferase] S-(2-methylpropanoyl)dihydrolipoyllysine. 2-Methylpropanoyl-CoA + Enzyme N6-(dihydrolipoyl)lysine <=> CoA + [Dihydrolipoyllysine-residue (2-methylpropanoyl)transferase] S-(2-methylpropanoyl)dihydrolipoyllysine (R02662, EC 2.3.1.168). Catalysed by 2-oxoisovalerate dehydrogenase E2 component (dihydrolipoyl transacylase): 109207854.
- Links Enzyme N6-(dihydrolipoyl)lysine + (S)-2-Methylbutanoyl-CoA and [Dihydrolipoyllysine-residue (2-methylpropanoyl)transferase] S-(2-methylbutanoyl)dihydrolipoyllysine. (S)-2-Methylbutanoyl-CoA + Enzyme N6-(dihydrolipoyl)lysine <=> CoA + [Dihydrolipoyllysine-residue (2-methylpropanoyl)transferase] S-(2-methylbutanoyl)dihydrolipoyllysine (R03174, EC 2.3.1.168). Catalysed by 2-oxoisovalerate dehydrogenase E2 component (dihydrolipoyl transacylase): 109207854.
- Links Enzyme N6-(dihydrolipoyl)lysine + 3-Methylbutanoyl-CoA and [Dihydrolipoyllysine-residue (2-methylpropanoyl)transferase] S-(3-methylbutanoyl)dihydrolipoyllysine. 3-Methylbutanoyl-CoA + Enzyme N6-(dihydrolipoyl)lysine <=> CoA + [Dihydrolipoyllysine-residue (2-methylpropanoyl)transferase] S-(3-methylbutanoyl)dihydrolipoyllysine (R04097, EC 2.3.1.168). Catalysed by 2-oxoisovalerate dehydrogenase E2 component (dihydrolipoyl transacylase): 109207854.
- 2-Oxoglutarate + Thiamin diphosphate => 3-Carboxy-1-hydroxypropyl-ThPP. 2-Oxoglutarate + Thiamin diphosphate <=> 3-Carboxy-1-hydroxypropyl-ThPP + CO2 (R00621, EC 1.2.4.2). Catalysed by 2-oxoglutarate dehydrogenase E1 component: 109221504, 109233001.
- 3-Carboxy-1-hydroxypropyl-ThPP + Enzyme N6-(lipoyl)lysine <=> [Dihydrolipoyllysine-residue succinyltransferase] S-succinyldihydrolipoyllysine + Thiamin diphosphate (R03316, EC 1.2.4.2). Catalysed by 2-oxoglutarate dehydrogenase E1 component: 109221504, 109233001.
- Links Thiamin diphosphate + 3-Methyl-2-oxobutanoic acid and 2-Methyl-1-hydroxypropyl-ThPP. 3-Methyl-2-oxobutanoic acid + Thiamin diphosphate <=> 2-Methyl-1-hydroxypropyl-ThPP + CO2 (R07599, EC 1.2.4.4). Catalysed by 2-oxoisovalerate dehydrogenase E1 component subunit alpha: 109220483, 109207571, 109225449, 109223311; 2-oxoisovalerate dehydrogenase E1 component subunit beta: 109215342.
- Links 2-Methyl-1-hydroxypropyl-ThPP + Enzyme N6-(lipoyl)lysine and Thiamin diphosphate + [Dihydrolipoyllysine-residue (2-methylpropanoyl)transferase] S-(2-methylpropanoyl)dihydrolipoyllysine. 2-Methyl-1-hydroxypropyl-ThPP + Enzyme N6-(lipoyl)lysine <=> [Dihydrolipoyllysine-residue (2-methylpropanoyl)transferase] S-(2-methylpropanoyl)dihydrolipoyllysine + Thiamin diphosphate (R07600, EC 1.2.4.4). Catalysed by 2-oxoisovalerate dehydrogenase E1 component subunit alpha: 109220483, 109207571, 109225449, 109223311; 2-oxoisovalerate dehydrogenase E1 component subunit beta: 109215342.
- Links Thiamin diphosphate + 4-Methyl-2-oxopentanoate and 3-Methyl-1-hydroxybutyl-ThPP. 4-Methyl-2-oxopentanoate + Thiamin diphosphate <=> 3-Methyl-1-hydroxybutyl-ThPP + CO2 (R07601, EC 1.2.4.4). Catalysed by 2-oxoisovalerate dehydrogenase E1 component subunit alpha: 109220483, 109207571, 109225449, 109223311; 2-oxoisovalerate dehydrogenase E1 component subunit beta: 109215342.
- Links 3-Methyl-1-hydroxybutyl-ThPP + Enzyme N6-(lipoyl)lysine and Thiamin diphosphate + [Dihydrolipoyllysine-residue (2-methylpropanoyl)transferase] S-(3-methylbutanoyl)dihydrolipoyllysine. 3-Methyl-1-hydroxybutyl-ThPP + Enzyme N6-(lipoyl)lysine <=> [Dihydrolipoyllysine-residue (2-methylpropanoyl)transferase] S-(3-methylbutanoyl)dihydrolipoyllysine + Thiamin diphosphate (R07602, EC 1.2.4.4). Catalysed by 2-oxoisovalerate dehydrogenase E1 component subunit alpha: 109220483, 109207571, 109225449, 109223311; 2-oxoisovalerate dehydrogenase E1 component subunit beta: 109215342.
- Links Thiamin diphosphate + (S)-3-Methyl-2-oxopentanoic acid and 2-Methyl-1-hydroxybutyl-ThPP. (S)-3-Methyl-2-oxopentanoic acid + Thiamin diphosphate <=> 2-Methyl-1-hydroxybutyl-ThPP + CO2 (R07603, EC 1.2.4.4). Catalysed by 2-oxoisovalerate dehydrogenase E1 component subunit alpha: 109220483, 109207571, 109225449, 109223311; 2-oxoisovalerate dehydrogenase E1 component subunit beta: 109215342.
- Links 2-Methyl-1-hydroxybutyl-ThPP + Enzyme N6-(lipoyl)lysine and Thiamin diphosphate + [Dihydrolipoyllysine-residue (2-methylpropanoyl)transferase] S-(2-methylbutanoyl)dihydrolipoyllysine. 2-Methyl-1-hydroxybutyl-ThPP + Enzyme N6-(lipoyl)lysine <=> [Dihydrolipoyllysine-residue (2-methylpropanoyl)transferase] S-(2-methylbutanoyl)dihydrolipoyllysine + Thiamin diphosphate (R07604, EC 1.2.4.4). Catalysed by 2-oxoisovalerate dehydrogenase E1 component subunit alpha: 109220483, 109207571, 109225449, 109223311; 2-oxoisovalerate dehydrogenase E1 component subunit beta: 109215342.
- [Dihydrolipoyllysine-residue succinyltransferase] S-glutaryldihydrolipoyllysine => Enzyme N6-(dihydrolipoyl)lysine + Glutaryl-CoA. Glutaryl-CoA + Enzyme N6-(dihydrolipoyl)lysine <=> CoA + [Dihydrolipoyllysine-residue succinyltransferase] S-glutaryldihydrolipoyllysine (R02571, EC 2.3.1.61). Catalysed by 2-oxoglutarate dehydrogenase E2 component (dihydrolipoamide succinyltransferase): 109240186, 109238819.
- [Dihydrolipoyllysine-residue succinyltransferase] S-succinyldihydrolipoyllysine => Succinyl-CoA + Enzyme N6-(dihydrolipoyl)lysine. Succinyl-CoA + Enzyme N6-(dihydrolipoyl)lysine <=> CoA + [Dihydrolipoyllysine-residue succinyltransferase] S-succinyldihydrolipoyllysine (R02570, EC 2.3.1.61). Catalysed by 2-oxoglutarate dehydrogenase E2 component (dihydrolipoamide succinyltransferase): 109240186, 109238819.

## Modules complete in this genome
- Glycine cleavage system (M00621)
- Pyruvate oxidation, pyruvate => acetyl-CoA (M00307)
- Lipoic acid biosynthesis, plants and bacteria, octanoyl-ACP => dihydrolipoyl-E2/H (M00881)
- Lipoic acid biosynthesis, eukaryotes, octanoyl-ACP => dihydrolipoyl-H (M00882)
